MapMan bin: Cellular respiration
Species: Zoysia japonica ssp. nagirizaki
Database: MapMan bin assignment (PLAZA 5.0)
Identifier: 2
Child terms with annotated genes: Cellular respiration > glycolysis (30); Cellular respiration > pyruvate oxidation (13); Cellular respiration > tricarboxylic acid cycle (47); Cellular respiration > oxidative phosphorylation (150)

Cellular respiration > glycolysis (30):
- Zjn_sc00003.1.g01390.1.sm.mkhc
- Zjn_sc00003.1.g01870.1.sm.mk
- Zjn_sc00004.1.g13100.1.sm.mkhc
- Zjn_sc00004.1.g13530.1.sm.mkhc
- Zjn_sc00005.1.g05870.1.sm.mkhc
- Zjn_sc00007.1.g06860.1.sm.mkhc
- Zjn_sc00008.1.g02980.1.sm.mkhc
- Zjn_sc00008.1.g05620.1.sm.mk
- Zjn_sc00009.1.g03420.1.sm.mkhc
- Zjn_sc00011.1.g02740.1.sm.mkhc
- Zjn_sc00011.1.g04360.1.sm.mkhc
- Zjn_sc00015.1.g02110.1.sm.mkhc
- Zjn_sc00022.1.g03300.1.sm.mkhc
- Zjn_sc00023.1.g06610.1.sm.mkhc
- Zjn_sc00026.1.g02360.1.sm.mkhc
- Zjn_sc00034.1.g03900.1.sm.mkhc
- Zjn_sc00035.1.g01970.1.am.mkhc
- Zjn_sc00037.1.g03700.1.sm.mkhc
- Zjn_sc00042.1.g01630.1.sm.mkhc
- Zjn_sc00043.1.g02920.1.sm.mkhc
- Zjn_sc00047.1.g00830.1.am.mk
- Zjn_sc00050.1.g02160.1.sm.mkhc
- Zjn_sc00063.1.g00250.1.sm.mkhc
- Zjn_sc00067.1.g01260.1.am.mkhc
- Zjn_sc00069.1.g01840.1.sm.mk
- Zjn_sc00093.1.g00310.1.sm.mkhc
- Zjn_sc00112.1.g00490.1.sm.mkhc
- Zjn_sc00129.1.g00060.1.sm.mkhc
- Zjn_sc00131.1.g00190.1.sm.mkhc
- Zjn_sc00132.1.g00650.1.sm.mkhc

Cellular respiration > pyruvate oxidation (13):
- Zjn_sc00001.1.g02580.1.sm.mkhc
- Zjn_sc00002.1.g00470.1.sm.mkhc
- Zjn_sc00005.1.g01570.1.sm.mkhc
- Zjn_sc00007.1.g05320.1.sm.mkhc
- Zjn_sc00013.1.g07700.1.sm.mkhc
- Zjn_sc00016.1.g03830.1.sm.mkhc
- Zjn_sc00022.1.g01810.1.sm.mkhc
- Zjn_sc00044.1.g03190.1.sm.mkhc
- Zjn_sc00127.1.g00600.1.am.mkhc
- Zjn_sc00131.1.g00130.1.sm.mkhc
- Zjn_sc00141.1.g00980.1.sm.mkhc
- Zjn_sc00152.1.g00140.1.sm.mkhc
- Zjn_sc00155.1.g00320.1.sm.mkhc

Cellular respiration > tricarboxylic acid cycle (47):
Zjn_sc00001.1.g05930.1.sm.mkhc, Zjn_sc00002.1.g01890.1.sm.mkhc, Zjn_sc00002.1.g15250.1.sm.mkhc, Zjn_sc00003.1.g00980.1.sm.mkhc, Zjn_sc00003.1.g13110.1.sm.mkhc, Zjn_sc00005.1.g01570.1.sm.mkhc, Zjn_sc00006.1.g00630.1.am.mkhc, Zjn_sc00006.1.g05020.1.sm.mkhc, Zjn_sc00006.1.g05190.1.sm.mkhc, Zjn_sc00006.1.g05210.1.sm.mkhc, Zjn_sc00007.1.g12100.1.sm.mkhc, Zjn_sc00008.1.g10010.1.sm.mkhc, Zjn_sc00009.1.g01470.1.sm.mkhc, Zjn_sc00009.1.g07970.1.sm.mkhc, Zjn_sc00012.1.g00950.1.sm.mkhc, Zjn_sc00013.1.g01230.1.sm.mkhc, Zjn_sc00016.1.g03830.1.sm.mkhc, Zjn_sc00017.1.g00270.1.sm.mkhc, Zjn_sc00017.1.g01640.1.sm.mkhc, Zjn_sc00018.1.g06450.1.sm.mkhc, Zjn_sc00026.1.g02430.1.sm.mkhc, Zjn_sc00027.1.g01080.1.am.mkhc, Zjn_sc00029.1.g00370.1.sm.mkhc, Zjn_sc00034.1.g01800.1.sm.mkhc, Zjn_sc00036.1.g00720.1.sm.mkhc,
Zjn_sc00039.1.g04360.1.sm.mk, Zjn_sc00039.1.g04800.1.am.mk, Zjn_sc00040.1.g03890.1.sm.mkhc, Zjn_sc00043.1.g02860.1.sm.mkhc, Zjn_sc00049.1.g01020.1.am.mk, Zjn_sc00051.1.g02560.1.sm.mkhc, Zjn_sc00052.1.g00390.1.am.mkhc, Zjn_sc00056.1.g00470.1.am.mkhc, Zjn_sc00057.1.g00620.1.am.mkhc, Zjn_sc00060.1.g01290.1.sm.mkhc, Zjn_sc00067.1.g01750.1.sm.mkhc, Zjn_sc00067.1.g03480.1.am.mk, Zjn_sc00071.1.g00550.1.am.mk, Zjn_sc00071.1.g00950.1.sm.mkhc, Zjn_sc00086.1.g01010.1.sm.mkhc, Zjn_sc00087.1.g01080.1.am.mkhc, Zjn_sc00090.1.g00510.1.sm.mkhc, Zjn_sc00090.1.g00690.1.am.mkhc, Zjn_sc00090.1.g00710.1.sm.mk, Zjn_sc00099.1.g00540.1.sm.mkhc, Zjn_sc00111.1.g00710.1.sm.mkhc, Zjn_sc00150.1.g00190.1.sm.mkhc

Cellular respiration > oxidative phosphorylation (150):
- Zjn_sc00135.1.g00360.1.am.mkhc
- Zjn_sc00018.1.g07350.1.am.mkhc
- Zjn_sc00011.1.g03520.1.am.mkhc
- Zjn_sc00091.1.g01230.1.am.mk
- Zjn_sc00060.1.g01350.1.sm.mkhc
- Zjn_sc00071.1.g02860.1.sm.mkhc
- Zjn_sc00015.1.g07790.1.am.mkhc
- Zjn_sc00020.1.g01400.1.sm.mkhc
- Zjn_sc00064.1.g00360.1.sm.mkhc
- Zjn_sc00075.1.g00210.1.sm.mk
- Zjn_sc00040.1.g04170.1.sm.mkhc
- Zjn_sc00017.1.g04660.1.sm.mkhc
- Zjn_sc00128.1.g00430.1.sm.mkhc
- Zjn_sc00023.1.g02720.1.sm.mkhc
- Zjn_sc00017.1.g00860.1.sm.mkhc
- Zjn_sc00001.1.g00850.1.sm.mkhc
- Zjn_sc00075.1.g00990.1.am.mk
- Zjn_sc00078.1.g03100.1.sm.mkhc
- Zjn_sc00037.1.g00350.1.sm.mkhc
- Zjn_sc00066.1.g02100.1.am.mkhc
- Zjn_sc00102.1.g00450.1.sm.mkhc
- Zjn_sc00037.1.g04220.1.sm.mkhc
- Zjn_sc00037.1.g00990.1.sm.mkhc
- Zjn_sc00255.1.g00040.1.sm.mk
- Zjn_sc05142.1.g00010.1.sm.mk
- Zjn_sc00096.1.g00110.1.sm.mkhc
- Zjn_sc00209.1.g00360.1.sm.mkhc
- Zjn_sc00013.1.g05790.1.sm.mkhc
- Zjn_sc00003.1.g13650.1.sm.mk
- Zjn_sc00078.1.g03090.1.sm.mkhc
- Zjn_sc00036.1.g02480.1.sm.mkhc
- Zjn_sc00148.1.g00290.1.sm.mkhc
- Zjn_sc00003.1.g03930.1.sm.mkhc
- Zjn_sc00017.1.g07150.1.am.mk
- Zjn_sc00004.1.g09050.1.am.mkhc
- Zjn_sc00003.1.g02470.1.am.mkhc
- Zjn_sc00011.1.g05480.1.am.mk
- Zjn_sc00001.1.g02290.1.am.mkhc
- Zjn_sc00060.1.g01195.1.br
- Zjn_sc00025.1.g02160.1.sm.mkhc
- Zjn_sc00027.1.g03130.1.cf.mkhc
- Zjn_sc00060.1.g01200.1.sm.mkhc
- Zjn_sc00369.1.g00020.1.am.mk
- Zjn_sc00049.1.g03800.1.am.mkhc
- Zjn_sc00008.1.g00380.1.sm.mkhc
- Zjn_sc00014.1.g07810.1.am.mkhc
- Zjn_sc00059.1.g01410.1.sm.mkhc
- Zjn_sc00068.1.g03430.1.sm.mkhc
- Zjn_sc00003.1.g09030.1.cf.mkhc
- Zjn_sc00009.1.g11010.1.am.mk
- Zjn_sc00053.1.g01610.1.sm.mkhc
- Zjn_sc00014.1.g05990.1.sm.mkhc
- Zjn_sc00002.1.g04980.1.sm.mkhc
- Zjn_sc00001.1.g09390.1.sm.mkhc
- Zjn_sc00003.1.g13130.1.sm.mk
- Zjn_sc00013.1.g08940.1.am.mk
- Zjn_sc00011.1.g01960.1.sm.mkhc
- Zjn_sc00029.1.g02580.1.sm.mkhc
- Zjn_sc00012.1.g04510.1.am.mk
- Zjn_sc00068.1.g03425.1.br
- Zjn_sc00041.1.g01700.1.sm.mkhc
- Zjn_sc00002.1.g10460.1.am.mkhc
- Zjn_sc00039.1.g04820.1.sm.mkhc
- Zjn_sc00020.1.g00650.1.sm.mk
- Zjn_sc00089.1.g00250.1.sm.mkhc
- Zjn_sc00029.1.g04380.1.sm.mkhc
- Zjn_sc00029.1.g05280.1.sm.mkhc
- Zjn_sc00066.1.g00880.1.sm.mkhc
- Zjn_sc00007.1.g07180.1.am.mkhc
- Zjn_sc00004.1.g03510.1.sm.mkhc
- Zjn_sc00004.1.g02340.1.sm.mkhc
- Zjn_sc00091.1.g00090.1.am.mk
- Zjn_sc00153.1.g00330.1.sm.mkhc
- Zjn_sc00002.1.g11910.1.sm.mkhc
- Zjn_sc00004.1.g09040.1.sm.mkhc
- Zjn_sc00045.1.g03710.1.sm.mkhc
- Zjn_sc00040.1.g00730.1.am.mkhc
- Zjn_sc00008.1.g10960.1.am.mk
- Zjn_sc00014.1.g02010.1.sm.mkhc
- Zjn_sc00013.1.g05720.1.sm.mkhc
- Zjn_sc00124.1.g00080.1.sm.mkhc
- Zjn_sc00013.1.g00570.1.am.mk
- Zjn_sc00044.1.g03590.1.sm.mkhc
- Zjn_sc00003.1.g09670.1.sm.mkhc
- Zjn_sc00007.1.g00910.1.sm.mkhc
- Zjn_sc00022.1.g04280.1.am.mk
- Zjn_sc00012.1.g02290.1.sm.mkhc
- Zjn_sc04301.1.g00010.1.am.mk
- Zjn_sc00015.1.g03740.1.sm.mkhc
- Zjn_sc00044.1.g03520.1.sm.mkhc
- Zjn_sc00011.1.g01490.1.sm.mkhc
- Zjn_sc00002.1.g03700.1.sm.mkhc
- Zjn_sc00020.1.g05130.1.am.mkhc
- Zjn_sc00040.1.g01810.1.sm.mk
- Zjn_sc00016.1.g06850.1.am.mk
- Zjn_sc00004.1.g09030.1.sm.mkhc
- Zjn_sc00008.1.g09470.1.sm.mk
- Zjn_sc00015.1.g07740.1.sm.mkhc
- Zjn_sc00038.1.g02110.1.sm.mkhc
- Zjn_sc00015.1.g05290.1.am.mk
- Zjn_sc00002.1.g10380.1.sm.mkhc
- Zjn_sc00205.1.g00190.1.sm.mkhc
- Zjn_sc00003.1.g13640.1.sm.mk
- Zjn_sc00102.1.g00700.1.sm.mk
- Zjn_sc00090.1.g00220.1.am.mkhc
- Zjn_sc00041.1.g01590.1.am.mk
- Zjn_sc00023.1.g07440.1.am.mk
- Zjn_sc00036.1.g03080.1.sm.mkhc
- Zjn_sc00013.1.g02440.1.sm.mkhc
- Zjn_sc01559.1.g00010.1.am.mk
- Zjn_sc00110.1.g00730.1.sm.mkhc
- Zjn_sc00018.1.g01930.1.am.mk
- Zjn_sc00044.1.g04760.1.sm.mkhc
- Zjn_sc00006.1.g04720.1.sm.mkhc
- Zjn_sc00014.1.g05860.1.sm.mkhc
- Zjn_sc00004.1.g10640.1.am.mk
- Zjn_sc00029.1.g06130.1.am.mkhc
- Zjn_sc00043.1.g03190.1.sm.mkhc
- Zjn_sc04327.1.g00010.1.am.mk
- Zjn_sc00006.1.g06890.1.sm.mkhc
- Zjn_sc00027.1.g03670.1.sm.mk
- Zjn_sc00017.1.g03720.1.sm.mkhc
- Zjn_sc00014.1.g02240.1.sm.mkhc
- Zjn_sc00030.1.g01360.1.am.mkhc
- Zjn_sc00034.1.g01820.1.sm.mkhc
- Zjn_sc00003.1.g03590.1.sm.mkhc
- Zjn_sc00027.1.g02370.1.am.mkhc
- Zjn_sc00068.1.g03050.1.sm.mkhc
- Zjn_sc00053.1.g01280.1.am.mk
- Zjn_sc00012.1.g07420.1.sm.mk
- Zjn_sc00088.1.g00430.1.sm.mkhc
- Zjn_sc00003.1.g08310.1.sm.mkhc
- Zjn_sc00020.1.g02820.1.am.mk
- Zjn_sc00063.1.g01470.1.sm.mkhc
- Zjn_sc00026.1.g02090.1.am.mkhc
- Zjn_sc00092.1.g00630.1.am.mkhc
- Zjn_sc00008.1.g00800.1.sm.mkhc
- Zjn_sc00011.1.g00320.1.sm.mkhc
- Zjn_sc00016.1.g03410.1.sm.mk
- Zjn_sc00044.1.g00270.1.sm.mkhc
- Zjn_sc00001.1.g06640.1.sm.mk
- Zjn_sc00027.1.g06620.1.sm.mk
- Zjn_sc00092.1.g00430.1.sm.mkhc
- Zjn_sc00031.1.g01740.1.am.mkhc
- Zjn_sc00063.1.g02450.1.sm.mkhc
- Zjn_sc00022.1.g03630.1.sm.mkhc
- Zjn_sc00014.1.g08930.1.am.mk
- Zjn_sc00106.1.g00970.1.sm.mkhc
- Zjn_sc00002.1.g15770.1.sm.mk
- Zjn_sc00001.1.g09550.1.sm.mkhc
